EMBL GEMs Neorhizobium galegae bv orientalis str HAMBI 540: PHAs Metabolism
Organism: Neorhizobium galegae bv orientalis str HAMBI 540
14 reactions and 1 gene.
The model file names no subsystems; reactions are grouped by the subsystem or pathway that their identifiers have in BiGG, VMH, KEGG or MetaCyc, so a group may be only a fragment of its pathway.

reaction | equation | compartment | EC | gene rule | PMID
DPHAPC100 | CoA + C10:0-Medium-chain length Polyhydroxyalkanoate. -> (R)-Hydroxydecanoyl-CoA + Medium-chain length Polyhydroxyalkanoate growing. | cytosol | - | - | -
PHAPC100 | (R)-Hydroxydecanoyl-CoA + Medium-chain length Polyhydroxyalkanoate growing. -> CoA + C10:0-Medium-chain length Polyhydroxyalkanoate. | cytosol | - | WP_038586274.1 | -
PHAPC120 | (R)-3-Hydroxydodecanoyl-CoA + Medium-chain length Polyhydroxyalkanoate growing. -> CoA + C12:0-Medium-chain length Polyhydroxyalkanoate. | cytosol | - | WP_038586274.1 | -
DPHAPC120 | CoA + C12:0-Medium-chain length Polyhydroxyalkanoate. -> (R)-3-Hydroxydodecanoyl-CoA + Medium-chain length Polyhydroxyalkanoate growing. | cytosol | - | - | -
PHAPC121 | (R)-Hydroxydodecanoyl-5-en-CoA + Medium-chain length Polyhydroxyalkanoate growing. -> CoA + C12:1-Medium-chain length Polyhydroxyalkanoate. | cytosol | - | WP_038586274.1 | -
DPHAPC121 | CoA + C12:1-Medium-chain length Polyhydroxyalkanoate. -> (R)-Hydroxydodecanoyl-5-en-CoA + Medium-chain length Polyhydroxyalkanoate growing. | cytosol | - | - | -
PHAPC140 | (R)-3-hydroxytetradecanoyl-coa + Medium-chain length Polyhydroxyalkanoate growing. -> CoA + C14:0-Medium-chain length Polyhydroxyalkanoate. | cytosol | - | WP_038586274.1 | -
DPHAPC140 | CoA + C14:0-Medium-chain length Polyhydroxyalkanoate. -> (R)-3-hydroxytetradecanoyl-coa + Medium-chain length Polyhydroxyalkanoate growing. | cytosol | - | - | -
PHAPC141 | (R)-3-hydroxy-cis-myristol-7-eoyl-CoA + Medium-chain length Polyhydroxyalkanoate growing. -> CoA + C14:1-Medium-chain length Polyhydroxyalkanoate. | cytosol | - | WP_038586274.1 | -
DPHAPC141 | CoA + C14:1-Medium-chain length Polyhydroxyalkanoate. -> (R)-3-hydroxy-cis-myristol-7-eoyl-CoA + Medium-chain length Polyhydroxyalkanoate growing. | cytosol | - | - | -
PHAPC60 | (R)-Hydroxyhexanoyl-CoA + Medium-chain length Polyhydroxyalkanoate growing. -> CoA + C6:0-Medium-chain length Polyhydroxyalkanoate | cytosol | - | WP_038586274.1 | -
DPHAPC60 | CoA + C6:0-Medium-chain length Polyhydroxyalkanoate -> (R)-Hydroxyhexanoyl-CoA + Medium-chain length Polyhydroxyalkanoate growing. | cytosol | - | - | -
PHAPC80 | (R)-Hydroxyoctanoyl-CoA + Medium-chain length Polyhydroxyalkanoate growing. -> CoA + C8:0-Medium-chain length Polyhydroxyalkanoate. | cytosol | - | WP_038586274.1 | -
DPHAPC80 | CoA + C8:0-Medium-chain length Polyhydroxyalkanoate. -> (R)-Hydroxyoctanoyl-CoA + Medium-chain length Polyhydroxyalkanoate growing. | cytosol | - | - | -